L-histidine biosynthesis in Pantoea latae

Class: Amino-acid biosynthesis. Proteins placed by automatic annotation (unreviewed entries).

Sub-pathway: L-histidine from 5-phospho-alpha-D-ribose 1-diphosphate
Step 1 of 9: ATP phosphoribosyltransferase (EC 2.4.2.17). Genes: hisG (B2J69_13245, A0A1V9DG83)
  1-(5-phospho-beta-D-ribosyl)-ATP + diphosphate = 5-phospho-alpha-D-ribose 1-diphosphate + ATP [RHEA:18473]
Step 3 of 9: phosphoribosyl-AMP cyclohydrolase (EC 3.5.4.19); phosphoribosyl-ATP diphosphatase (EC 3.6.1.31). Genes: hisI (B2J69_13210, A0A1V9DFT5)
  1-(5-phospho-beta-D-ribosyl)-5'-AMP + H2O = 1-(5-phospho-beta-D-ribosyl)-5-[(5-phospho-beta-D-ribosylamino)methylideneamino]imidazole-4-carboxamide [RHEA:20049]
  1-(5-phospho-beta-D-ribosyl)-ATP + H2O = 1-(5-phospho-beta-D-ribosyl)-5'-AMP + diphosphate + H(+) [RHEA:22828]
Step 4 of 9: 1-(5-phosphoribosyl)-5-[(5-phosphoribosylamino)methylideneamino]imidazole-4-carboxamide isomerase (EC 5.3.1.16). Genes: hisA (B2J69_13220, A0A1V9DFX8)
  1-(5-phospho-beta-D-ribosyl)-5-[(5-phospho-beta-D-ribosylamino)methylideneamino]imidazole-4-carboxamide = 5-[(5-phospho-1-deoxy-D-ribulos-1-ylimino)methylamino]-1-(5-phospho-beta-D-ribosyl)imidazole-4-carboxamide [RHEA:15469]
Step 5 of 9: imidazole glycerol-phosphate synthase (EC 4.3.2.10). Genes: hisF (B2J69_13215, A0A1V9DFV0)
  5-[(5-phospho-1-deoxy-D-ribulos-1-ylimino)methylamino]-1-(5-phospho-beta-D-ribosyl)imidazole-4-carboxamide + L-glutamine = D-erythro-1-(imidazol-4-yl)glycerol 3-phosphate + 5-amino-1-(5-phospho-beta-D-ribosyl)imidazole-4-carboxamide + L-glutamate + H(+) [RHEA:24793]
Step 5 of 9: imidazole glycerol-phosphate synthase (EC 4.3.2.10); glutaminase (EC 3.5.1.2). Genes: hisH (B2J69_13225, A0A1V9DGE0)
  5-[(5-phospho-1-deoxy-D-ribulos-1-ylimino)methylamino]-1-(5-phospho-beta-D-ribosyl)imidazole-4-carboxamide + L-glutamine = D-erythro-1-(imidazol-4-yl)glycerol 3-phosphate + 5-amino-1-(5-phospho-beta-D-ribosyl)imidazole-4-carboxamide + L-glutamate + H(+) [RHEA:24793]
  L-glutamine + H2O = L-glutamate + NH4(+) [RHEA:15889]
Step 6 of 9: imidazoleglycerol-phosphate dehydratase (EC 4.2.1.19); histidinol-phosphatase (EC 3.1.3.15). Genes: hisB (B2J69_13230, A0A1V9DG45)
  D-erythro-1-(imidazol-4-yl)glycerol 3-phosphate = 3-(imidazol-4-yl)-2-oxopropyl phosphate + H2O [RHEA:11040]
  L-histidinol phosphate + H2O = L-histidinol + phosphate [RHEA:14465]
Step 7 of 9: histidinol-phosphate transaminase (EC 2.6.1.9). Genes: hisC (B2J69_13235, A0A1V9DG20)
  L-histidinol phosphate + 2-oxoglutarate = 3-(imidazol-4-yl)-2-oxopropyl phosphate + L-glutamate [RHEA:23744]
Step 9 of 9: histidinol dehydrogenase (EC 1.1.1.23). Genes: hisD (B2J69_13240, A0A1V9DFV5)
  L-histidinol + 2 NAD(+) + H2O = L-histidine + 2 NADH + 3 H(+) [RHEA:20641]
